Pathway: Peptidoglycan biosynthesis - Pseudoalteromonas phenolica
KEGG pathway pphe00550
Organism: Pseudoalteromonas phenolica (Prokaryotes > Bacteria > other Gammaproteobacteria > Pseudoalteromonas)
Derived from the reference map by orthology, which does not show that the pathway is active here.
Class: Metabolism > Glycan biosynthesis and metabolism

[Reactions]
- UDP-N-acetyl-alpha-D-glucosamine => UDP-N-acetyl-3-(1-carboxyvinyl)-D-glucosamine. Phosphoenolpyruvate + UDP-N-acetyl-alpha-D-glucosamine <=> UDP-N-acetyl-3-(1-carboxyvinyl)-D-glucosamine + Orthophosphate (R00660, EC 2.5.1.7). Catalysed by UDP-N-acetylglucosamine 1-carboxyvinyltransferase: PP2015_306.
- UDP-N-acetyl-3-(1-carboxyvinyl)-D-glucosamine => UDP-N-acetylmuramate. UDP-N-acetylmuramate + NAD+ <=> UDP-N-acetyl-3-(1-carboxyvinyl)-D-glucosamine + NADH + H+ (R03191, EC 1.3.1.98). Catalysed by UDP-N-acetylmuramate dehydrogenase: PP2015_139.
- UDP-N-acetylmuramate => UDP-N-acetylmuramoyl-L-alanine. ATP + UDP-N-acetylmuramate + L-Alanine <=> ADP + Orthophosphate + UDP-N-acetylmuramoyl-L-alanine (R03193, EC 6.3.2.8). Catalysed by UDP-N-acetylmuramate--alanine ligase: PP2015_361.
- UDP-N-acetylmuramoyl-L-alanine => UDP-N-acetylmuramoyl-L-alanyl-D-glutamate. ATP + UDP-N-acetylmuramoyl-L-alanine + D-Glutamate <=> ADP + Orthophosphate + UDP-N-acetylmuramoyl-L-alanyl-D-glutamate (R02783, EC 6.3.2.9). Catalysed by UDP-N-acetylmuramoylalanine--D-glutamate ligase: PP2015_358.
- UDP-N-acetylmuramoyl-L-alanyl-gamma-D-glutamyl-L-lysine + D-Alanyl-D-alanine => UDPMurNAc(oyl-L-Ala-D-gamma-Glu-L-Lys-D-Ala-D-Ala). ATP + UDP-N-acetylmuramoyl-L-alanyl-gamma-D-glutamyl-L-lysine + D-Alanyl-D-alanine <=> ADP + Orthophosphate + UDPMurNAc(oyl-L-Ala-D-gamma-Glu-L-Lys-D-Ala-D-Ala) (R04573, EC 6.3.2.10). Catalysed by UDP-N-acetylmuramoyl-tripeptide--D-alanyl-D-alanine ligase: PP2015_356.
- UDPMurNAc(oyl-L-Ala-D-gamma-Glu-L-Lys-D-Ala-D-Ala) + di-trans,poly-cis-Undecaprenyl phosphate => MurAc(oyl-L-Ala-D-gamma-Glu-L-Lys-D-Ala-D-Ala)-diphospho-undecaprenol. UDPMurNAc(oyl-L-Ala-D-gamma-Glu-L-Lys-D-Ala-D-Ala) + di-trans,poly-cis-Undecaprenyl phosphate <=> UMP + MurAc(oyl-L-Ala-D-gamma-Glu-L-Lys-D-Ala-D-Ala)-diphospho-undecaprenol (R05629, EC 2.7.8.13). Catalysed by phospho-N-acetylmuramoyl-pentapeptide-transferase: PP2015_357.
- MurAc(oyl-L-Ala-D-gamma-Glu-L-Lys-D-Ala-D-Ala)-diphospho-undecaprenol => Undecaprenyl-diphospho-N-acetylmuramoyl-(N-acetylglucosamine)-L-alanyl-gamma-D-glutamyl-L-lysyl-D-alanyl-D-alanine. MurAc(oyl-L-Ala-D-gamma-Glu-L-Lys-D-Ala-D-Ala)-diphospho-undecaprenol + UDP-N-acetyl-alpha-D-glucosamine <=> Undecaprenyl-diphospho-N-acetylmuramoyl-(N-acetylglucosamine)-L-alanyl-gamma-D-glutamyl-L-lysyl-D-alanyl-D-alanine + UDP (R05662, EC 2.4.1.227). Catalysed by UDP-N-acetylglucosamine--N-acetylmuramyl-(pentapeptide) pyrophosphoryl-undecaprenol N-acetylglucosamine transferase: PP2015_360.
- UDP-N-acetylmuramoyl-L-alanyl-D-glutamate => UDP-N-acetylmuramoyl-L-alanyl-gamma-D-glutamyl-meso-2,6-diaminopimelate. ATP + UDP-N-acetylmuramoyl-L-alanyl-D-glutamate + meso-2,6-Diaminoheptanedioate <=> ADP + Orthophosphate + UDP-N-acetylmuramoyl-L-alanyl-gamma-D-glutamyl-meso-2,6-diaminopimelate (R02788, EC 6.3.2.13). Catalysed by UDP-N-acetylmuramoyl-L-alanyl-D-glutamate--2,6-diaminopimelate ligase: PP2015_355.
- UDP-N-acetylmuramoyl-L-alanyl-gamma-D-glutamyl-meso-2,6-diaminopimelate + D-Alanyl-D-alanine => UDP-N-acetylmuramoyl-L-alanyl-D-glutamyl-6-carboxy-L-lysyl-D-alanyl-D-alanine. ATP + UDP-N-acetylmuramoyl-L-alanyl-gamma-D-glutamyl-meso-2,6-diaminopimelate + D-Alanyl-D-alanine <=> ADP + Orthophosphate + UDP-N-acetylmuramoyl-L-alanyl-D-glutamyl-6-carboxy-L-lysyl-D-alanyl-D-alanine (R04617, EC 6.3.2.10). Catalysed by UDP-N-acetylmuramoyl-tripeptide--D-alanyl-D-alanine ligase: PP2015_356.
- UDP-N-acetylmuramoyl-L-alanyl-D-glutamyl-6-carboxy-L-lysyl-D-alanyl-D-alanine + di-trans,poly-cis-Undecaprenyl phosphate => Undecaprenyl-diphospho-N-acetylmuramoyl-L-alanyl-D-glutamyl-meso-2,6-diaminopimeloyl-D-alanyl-D-alanine. UDP-N-acetylmuramoyl-L-alanyl-D-glutamyl-6-carboxy-L-lysyl-D-alanyl-D-alanine + di-trans,poly-cis-Undecaprenyl phosphate <=> UMP + Undecaprenyl-diphospho-N-acetylmuramoyl-L-alanyl-D-glutamyl-meso-2,6-diaminopimeloyl-D-alanyl-D-alanine (R05630, EC 2.7.8.13). Catalysed by phospho-N-acetylmuramoyl-pentapeptide-transferase: PP2015_357.
- Undecaprenyl-diphospho-N-acetylmuramoyl-L-alanyl-D-glutamyl-meso-2,6-diaminopimeloyl-D-alanyl-D-alanine => Undecaprenyl-diphospho-N-acetylmuramoyl-(N-acetylglucosamine)-L-alanyl-D-glutamyl-meso-2,6-diaminopimeloyl-D-alanyl-D-alanine. Undecaprenyl-diphospho-N-acetylmuramoyl-L-alanyl-D-glutamyl-meso-2,6-diaminopimeloyl-D-alanyl-D-alanine + UDP-N-acetyl-alpha-D-glucosamine <=> Undecaprenyl-diphospho-N-acetylmuramoyl-(N-acetylglucosamine)-L-alanyl-D-glutamyl-meso-2,6-diaminopimeloyl-D-alanyl-D-alanine + UDP (R05032, EC 2.4.1.227). Catalysed by UDP-N-acetylglucosamine--N-acetylmuramyl-(pentapeptide) pyrophosphoryl-undecaprenol N-acetylglucosamine transferase: PP2015_360.
- UDP-N-acetyl-3-(1-carboxyvinyl)-D-glucosamine => UDP-N-acetylmuramate. UDP-N-acetylmuramate + NADP+ <=> UDP-N-acetyl-3-(1-carboxyvinyl)-D-glucosamine + NADPH + H+ (R03192, EC 1.3.1.98). Catalysed by UDP-N-acetylmuramate dehydrogenase: PP2015_139.
- D-Alanine <=> D-Alanyl-D-alanine. ATP + 2 D-Alanine <=> ADP + Orthophosphate + D-Alanyl-D-alanine (R01150, EC 6.3.2.4). Catalysed by D-alanine-D-alanine ligase: PP2015_1131, PP2015_362.
- trans,trans-Farnesyl diphosphate => di-trans,poly-cis-Undecaprenyl diphosphate. trans,trans-Farnesyl diphosphate + 8 Isopentenyl diphosphate <=> di-trans,poly-cis-Undecaprenyl diphosphate + 8 Diphosphate (R06447, EC 2.5.1.31). Catalysed by undecaprenyl diphosphate synthase: PP2015_2316.
- di-trans,poly-cis-Undecaprenyl diphosphate => di-trans,poly-cis-Undecaprenyl phosphate. di-trans,poly-cis-Undecaprenyl diphosphate + H2O <=> di-trans,poly-cis-Undecaprenyl phosphate + Orthophosphate (R05627, EC 3.6.1.27). Catalysed by undecaprenyl-diphosphatase: PP2015_732.

[Other genes on the map]
- PP2015_3004: Murein polymerase [K05366; EC 2.4.99.28, 3.4.16.4]
- PP2015_2743: Bifunctional murein transglycosylase and transpeptidase [K05365; EC 2.4.99.28, 3.4.16.4]
- PP2015_359: Putative lipid II flippase FtsW [K03588; EC 2.4.99.28]
- PP2015_2663: Rod shape-determining protein [K05837; EC 2.4.99.28]
- PP2015_2662: Peptidoglycan synthetase [K05515; EC 3.4.16.4]
- PP2015_354: Division-specific transpeptidase, penicillin-binding protein 3 [K03587; EC 3.4.16.4]
- PP2015_2665: D-alanyl-D-alanine carboxypeptidase, penicillin-binding protein 5 [K07258; EC 3.4.16.4]
